One subsystem of sjapgem S.japonica carotenoid curated, a genome-scale metabolic model of Saccharina japonica: 4 reactions and 21 genes.

1. acyl-CoA synthetase
   a long-chain fatty acid + CoA + ATP => diphosphate + AMP + a long-chain acyl-CoA  (cytosol)
   Genes: (SJ03650) or (SJ13972) or (SJ08691) or (SJ08692) or (SJ05591) or (SJ08690)

2. 1-acylglycerophosphocholine O-acyltransferase
   an acyl-CoA + a 1-acyl-sn-glycero-3-phosphocholine <=> a phosphatidylcholine + CoA  (cytosol)
   Genes: (SJ17364) or (SJ09127) or (SJ13643) or (SJ22477)

3. phosphatidylcholine 1-acylhydrolase
   a phosphatidylcholine + H2O => a 2-acyl 1-lyso-phosphatidylcholine + a fatty acid + H+  (cytosol)
   Genes: (SJ22570) or (SJ02841) or (SJ01382) or (SJ21874) or (SJ14819)

4. phospholipase A2
   a phosphatidylcholine + H2O => a 1-acyl-sn-glycero-3-phosphocholine + a fatty acid + H+  (cytosol)
   Genes: (SJ02841) or (SJ12662) or (SJ06461) or (SJ18009) or (SJ16853) or (SJ09888) or (SJ13501)

Subsystem: phosphatidylcholine acyl editing